Terpenoid backbone biosynthesis in Saccharomyces cerevisiae S288C
Subsystem of PanModelwithfullOG (Yeast-Species-GEMs, pan), a genome-scale metabolic model of Saccharomyces cerevisiae S288C. It holds 36 reactions and 22 genes.

1. acetyl-CoA C-acetyltransferase, EC 2.3.1.9
   2 acetyl-CoA <-> acetoacetyl-CoA + coenzyme A  (cytoplasm)
   Genes: ERG10 or yHAB159_Kazachstania_solicola@Seq_149 or yHMPu5000026142_Citeromyces_matritensis@Seq_4427 or yHMPu5000034947_Ambrosiozyma_philentoma@Seq_1116

2. hydroxymethylglutaryl CoA synthase, EC 2.3.3.10
   acetoacetyl-CoA + acetyl-CoA + H2O -> 3-hydroxy-3-methylglutaryl-CoA + coenzyme A + H+  (cytoplasm)
   Genes: ERG13

3. hydroxymethylglutaryl CoA reductase, EC 1.1.1.34
   3-hydroxy-3-methylglutaryl-CoA + 2 H+ + 2 NADPH -> (R)-mevalonate + coenzyme A + 2 NADP(+)  (cytoplasm)
   Genes: Pachysolen_tannophilus@Seq_5083 or HMG1 or yHMPu5000035268_Wickerhamomyces_hampshirensis@Seq_1784

4. mevalonate kinase (atp), EC 2.7.1.36
   (R)-mevalonate + ATP -> (R)-5-phosphomevalonic acid + ADP + H+  (cytoplasm)
   Genes: ERG12

5. phosphomevalonate kinase, EC 2.7.4.2
   (R)-5-phosphomevalonic acid + ATP -> (R)-5-diphosphomevalonic acid + ADP  (cytoplasm)
   Genes: ERG8

6. mevalonate pyrophoshate decarboxylase, EC 4.1.1.33
   (R)-5-diphosphomevalonic acid + ATP -> ADP + carbon dioxide + isopentenyl diphosphate + phosphate  (cytoplasm)
   Genes: MVD1 or yHMPu5000034952_Citeromyces_siamensis@Seq_286 or yHMPu5000035261_Candida_ponderosae@Seq_3137

7. dimethylallyltranstransferase, EC 2.5.1.1, 2.5.1.10
   isopentenyl diphosphate + prenyl diphosphate(3-) -> diphosphate + geranyl diphosphate  (cytoplasm)
   Genes: ERG20 or yHMPu5000035674_Kregervanrija_delftensis@Seq_1935

8. geranyltranstransferase, EC 2.5.1.1, 2.5.1.10
   geranyl diphosphate + isopentenyl diphosphate -> farnesyl diphosphate + diphosphate  (cytoplasm)
   Genes: ERG20 or yHMPu5000035674_Kregervanrija_delftensis@Seq_1935

9. farnesyltranstransferase, EC 2.5.1.-, 2.5.1.1, 2.5.1.10, 2.5.1.29
   farnesyl diphosphate + isopentenyl diphosphate -> geranylgeranyl diphosphate + diphosphate  (cytoplasm)
   Genes: BTS1

10. isopentenyl-diphosphate D-isomerase, EC 5.3.3.2
   isopentenyl diphosphate <-> prenyl diphosphate(3-)  (cytoplasm)
   Genes: IDI1

11. mevalonate kinase (ctp), EC 2.7.1.36
   (R)-mevalonate + CTP -> (R)-5-phosphomevalonic acid + CDP + H+  (cytoplasm)
   Genes: ERG12

12. mevalonate kinase (gtp), EC 2.7.1.36
   (R)-mevalonate + GTP -> (R)-5-phosphomevalonic acid + GDP + H+  (cytoplasm)
   Genes: ERG12

13. mevalonate kinase (UTP), EC 2.7.1.36
   (R)-mevalonate + UTP -> (R)-5-phosphomevalonic acid + H+ + UDP  (cytoplasm)
   Genes: ERG12

14. acetyl-CoA C-acetyltransferase, EC 2.3.1.9
   2 acetyl-CoA <-> acetoacetyl-CoA + coenzyme A  (mitochondrion)
   Genes: ERG10 or yHAB159_Kazachstania_solicola@Seq_149 or yHMPu5000026142_Citeromyces_matritensis@Seq_4427 or yHMPu5000034947_Ambrosiozyma_philentoma@Seq_1116

15. hydroxymethylglutaryl CoA synthase, EC 2.3.3.10
   acetoacetyl-CoA + acetyl-CoA + H2O -> 3-hydroxy-3-methylglutaryl-CoA + coenzyme A + H+  (mitochondrion)
   Genes: ERG13

16. CAAX farnesyltransferase, EC 2.5.1.58
   4-hydroxybenzoate + nonaprenyl diphosphate <-> diphosphate + 2 H+ + nonaprenyl 4-hydroxybenzoate  (cytoplasm)
   Genes: RAM1 and RAM2

17. cis-prenyltransferase step 01, EC 2.5.1.87
   farnesyl diphosphate + isopentenyl diphosphate -> diphosphate + geranylgeranyl diphosphate  (lipid particle)
   Genes: RER2 or SRT1

18. cis-prenyltransferase step 02, EC 2.5.1.87
   geranylgeranyl diphosphate + isopentenyl diphosphate -> diphosphate + pentaprenyl diphosphate  (lipid particle)
   Genes: RER2 or SRT1

19. cis-prenyltransferase step 03, EC 2.5.1.87
   isopentenyl diphosphate + pentaprenyl diphosphate -> diphosphate + hexaprenyl diphosphate  (lipid particle)
   Genes: RER2 or SRT1

20. cis-prenyltransferase step 04, EC 2.5.1.87
   hexaprenyl diphosphate + isopentenyl diphosphate -> diphosphate + heptaprenyl diphosphate  (lipid particle)
   Genes: RER2 or SRT1

21. cis-prenyltransferase step 05, EC 2.5.1.87
   heptaprenyl diphosphate + isopentenyl diphosphate -> diphosphate + octaprenyl diphosphate  (lipid particle)
   Genes: RER2 or SRT1

22. cis-prenyltransferase step 06, EC 2.5.1.87
   isopentenyl diphosphate + octaprenyl diphosphate -> diphosphate + nonaprenyl diphosphate  (lipid particle)
   Genes: RER2 or SRT1

23. cis-prenyltransferase step 07, EC 2.5.1.87
   isopentenyl diphosphate + nonaprenyl diphosphate -> decaprenyl diphosphate + diphosphate  (lipid particle)
   Genes: RER2 or SRT1

24. cis-prenyltransferase step 08, EC 2.5.1.87
   decaprenyl diphosphate + isopentenyl diphosphate -> diphosphate + undecaprenyl diphosphate  (lipid particle)
   Genes: RER2 or SRT1

25. cis-prenyltransferase step 09, EC 2.5.1.87
   isopentenyl diphosphate + undecaprenyl diphosphate -> diphosphate + dodecaprenyl diphosphate  (lipid particle)
   Genes: RER2 or SRT1

26. cis-prenyltransferase step 10, EC 2.5.1.87
   dodecaprenyl diphosphate + isopentenyl diphosphate -> diphosphate + tridecaprenyl diphosphate  (lipid particle)
   Genes: RER2 or SRT1

27. cis-prenyltransferase step 11, EC 2.5.1.87
   isopentenyl diphosphate + tridecaprenyl diphosphate -> diphosphate + tetradecaprenyl diphosphate  (lipid particle)
   Genes: RER2 or SRT1

28. cis-prenyltransferase step 12, EC 2.5.1.87
   isopentenyl diphosphate + tetradecaprenyl diphosphate -> diphosphate + pentadecaprenyl diphosphate  (lipid particle)
   Genes: RER2 or SRT1

29. cis-prenyltransferase step 13, EC 2.5.1.87
   isopentenyl diphosphate + pentadecaprenyl diphosphate -> diphosphate + hexadecaprenyl diphosphate  (lipid particle)
   Genes: RER2 or SRT1

30. cis-prenyltransferase step 14, EC 2.5.1.87
   hexadecaprenyl diphosphate + isopentenyl diphosphate <-> diphosphate + heptadecaprenyl diphosphate  (lipid particle)
   Genes: RER2 or SRT1

31. cis-prenyltransferase step 15, EC 2.5.1.87
   heptadecaprenyl diphosphate + isopentenyl diphosphate <-> diphosphate + octadecaprenyl diphosphate  (lipid particle)
   Genes: RER2 or SRT1

32. cis-prenyltransferase step 16, EC 2.5.1.87
   isopentenyl diphosphate + octadecaprenyl diphosphate -> diphosphate + nonadecaprenyl diphosphate  (lipid particle)
   Genes: RER2 or SRT1

33. cis-prenyltransferase step 17, EC 2.5.1.87
   isopentenyl diphosphate + nonadecaprenyl diphosphate -> diphosphate + icosaprenyl diphosphate  (lipid particle)
   Genes: RER2 or SRT1

34. cis-prenyltransferase step 18, EC 2.5.1.87
   icosaprenyl diphosphate + isopentenyl diphosphate -> diphosphate + henicosaprenyl diphosphate  (lipid particle)
   Genes: RER2 or SRT1

35. cis-prenyltransferase step 19, EC 2.5.1.87
   henicosaprenyl diphosphate + isopentenyl diphosphate -> diphosphate + docosaprenyl diphosphate  (lipid particle)
   Genes: RER2 or SRT1

36. trans-pentaprenyltranstransferase, EC 2.5.1.-
   isopentenyl diphosphate + pentaprenyl diphosphate -> diphosphate + hexaprenyl diphosphate  (mitochondrion)
   Genes: COQ1